Biosynthesis of antibiotics in Tetrapisispora phaffii (part 2 of 2)
Subsystem of ecModel_batch (Yeast-Species-GEMs, ec_Tetrapisispora_phaffii_GEM), a genome-scale metabolic model of Tetrapisispora phaffii. It holds 382 reactions and 201 genes.

reaction | equation | compartment | EC | gene rule | PMID
acetyl-CoA C-acetyltransferase | 2 acetyl-CoA -> acetoacetyl-CoA + coenzyme A | mitochondrion | 2.3.1.9 | ERG10 [I2GV12_TETBL] | -
acetyl-CoA C-acetyltransferase (reversible) | acetoacetyl-CoA + coenzyme A -> 2 acetyl-CoA | mitochondrion | 2.3.1.9 | ERG10 [I2GV12_TETBL] | -
citrate synthase | acetyl-CoA + H2O + oxaloacetate -> citrate + coenzyme A + H+ | mitochondrion | 2.3.3.1 | CIT1 [I2H3H6_TETBL] or CIT3 [I2H1R7_TETBL] | -
citrate to cis-aconitate(3-) | citrate -> cis-aconitate + H2O | mitochondrion | 4.2.1.3 | ACO1 [YLR304C] | -
cis-aconitate(3-) to isocitrate | cis-aconitate + H2O -> isocitrate | mitochondrion | 4.2.1.3 | ACO1 [YLR304C] | -
isocitrate dehydrogenase (NAD+) | isocitrate + NAD -> 2-oxoglutarate + carbon dioxide + NADH | mitochondrion | 1.1.1.41 | IDH1 [I2GZG0_TETBL] and IDH2 [I2GY64_TETBL] | -
homocitrate synthase | 2-oxoglutarate + acetyl-CoA + H2O -> coenzyme A + H+ + homocitrate | mitochondrion | 2.3.3.14 | LYS21 [I2GW85_TETBL] or LYS20 [YDL182W] | -
2-methylcitrate dehydratase | homocitrate -> but-1-ene-1,2,4-tricarboxylic acid + H2O | mitochondrion | 4.2.1.36 | LYS4 [I2GUZ4_TETBL] | -
2-methylcitrate dehydratase (reversible) | but-1-ene-1,2,4-tricarboxylic acid + H2O -> homocitrate | mitochondrion | 4.2.1.36 | LYS4 [I2GUZ4_TETBL] | -
homoacontinate hydratase (arm) | but-1-ene-1,2,4-tricarboxylic acid + H2O -> pmet_r_0542 | mitochondrion | - | ACO2 [I2H0B0_TETBL] or LYS4 [I2GUZ4_TETBL] | -
homoacontinate hydratase (No1) | pmet_r_0542 [mitochondrion] + 0.00037037 prot_I2H0B0 [cytoplasm] -> homoisocitrate [mitochondrion] | several | - | ACO2 [I2H0B0_TETBL] | -
homoisocitrate dehydrogenase | homoisocitrate + NAD -> 2-oxoadipic acid + carbon dioxide + H+ + NADH | mitochondrion | 1.1.1.87 | LYS12 [I2GZ68_TETBL] | -
homoacontinate hydratase (reversible) (arm) | homoisocitrate -> pmet_r_0542_REV | mitochondrion | - | ACO2 [I2H0B0_TETBL] or LYS4 [I2GUZ4_TETBL] | -
homoacontinate hydratase (reversible) (No1) | 1.382e-10 prot_I2H0B0 [cytoplasm] + pmet_r_0542_REV [mitochondrion] -> but-1-ene-1,2,4-tricarboxylic acid [mitochondrion] + H2O [mitochondrion] | several | - | ACO2 [I2H0B0_TETBL] | -
homoacontinate hydratase (reversible) (No2) | 1.382e-10 prot_I2GUZ4 [cytoplasm] + pmet_r_0542_REV [mitochondrion] -> but-1-ene-1,2,4-tricarboxylic acid [mitochondrion] + H2O [mitochondrion] | several | - | LYS4 [I2GUZ4_TETBL] | -
homoacontinate hydratase (No2) | pmet_r_0542 [mitochondrion] + 0.00037037 prot_I2GUZ4 [cytoplasm] -> homoisocitrate [mitochondrion] | several | - | LYS4 [I2GUZ4_TETBL] | -
isoleucine transaminase (No1) | 2-oxoglutarate [mitochondrion] + L-isoleucine [mitochondrion] + 2.584e-07 prot_I2H598 [cytoplasm] -> (S)-3-methyl-2-oxopentanoate [mitochondrion] + L-glutamate [mitochondrion] | several | - | BAT1 [I2H598_TETBL] | -
isoleucine transaminase (reversible) (No1) | (S)-3-methyl-2-oxopentanoate [mitochondrion] + L-glutamate [mitochondrion] + 2.584e-07 prot_I2H598 [cytoplasm] -> 2-oxoglutarate [mitochondrion] + L-isoleucine [mitochondrion] | several | - | BAT1 [I2H598_TETBL] | -
L-erythro-4-hydroxyglutamate:2-oxoglutarate aminotransferase (No1) | 2-oxoglutarate [mitochondrion] + erythro-4-hydroxy-L-glutamic acid [mitochondrion] + 8.6266e-07 prot_I2H8S6 [cytoplasm] -> 4-hydroxy-2-oxoglutarate [mitochondrion] + L-glutamate [mitochondrion] | several | - | AAT1 [I2H8S6_TETBL] | -
acteylornithine transaminase | 2-acetamido-5-oxopentanoate + L-glutamate -> 2-oxoglutarate + N(2)-acetyl-L-ornithine | mitochondrion | 2.6.1.11 | ARG8 [I2H7G1_TETBL] | -
leucine transaminase (No1) | 2-oxoglutarate [mitochondrion] + L-leucine [mitochondrion] + 3.0933e-07 prot_I2H598 [cytoplasm] -> 4-methyl-2-oxopentanoate [mitochondrion] + L-glutamate [mitochondrion] | several | - | BAT1 [I2H598_TETBL] | -
leucine transaminase (reversible) (No1) | 4-methyl-2-oxopentanoate [mitochondrion] + L-glutamate [mitochondrion] + 2.584e-07 prot_I2H598 [cytoplasm] -> 2-oxoglutarate [mitochondrion] + L-leucine [mitochondrion] | several | - | BAT1 [I2H598_TETBL] | -
oxoglutarate dehydrogenase (lipoamide) (No1) | 2-oxoglutarate [mitochondrion] + H+ [mitochondrion] + lipoamide [mitochondrion] + 4.2801e-07 prot_I2H308 [cytoplasm] + 4.2801e-07 prot_I2H4X9 [cytoplasm] + 4.2801e-07 prot_I2H7R0 [cytoplasm] -> carbon dioxide [mitochondrion] + S(8)-succinyldihydrolipoamide [mitochondrion] | several | - | KGD2 [I2H7R0_TETBL] and LPD1 [I2H308_TETBL] and KGD1 [I2H4X9_TETBL] | -
oxoglutarate dehydrogenase (dihydrolipoamide S-succinyltransferase) (No1) | coenzyme A [mitochondrion] + S(8)-succinyldihydrolipoamide [mitochondrion] + 3.0899e-07 prot_I2H308 [cytoplasm] + 3.0899e-07 prot_I2H4X9 [cytoplasm] + 3.0899e-07 prot_I2H7R0 [cytoplasm] -> dihydrolipoamide [mitochondrion] + succinyl-CoA [mitochondrion] | several | - | KGD2 [I2H7R0_TETBL] and LPD1 [I2H308_TETBL] and KGD1 [I2H4X9_TETBL] | -
glycine-cleavage complex (lipoamide) (arm) | dihydrolipoamide + NAD -> pmet_r_0505 | mitochondrion | - | (GCV3 [I2H426_TETBL] and GCV1 [I2H784_TETBL] and LPD1 [I2H308_TETBL] and GCV2 [I2H6V4_TETBL]) or (KGD2 [I2H7R0_TETBL] and LPD1 [I2H308_TETBL] and KGD1 [I2H4X9_TETBL]) | -
glycine-cleavage complex (lipoamide) (No1) | 3.0899e-07 prot_I2H308 [cytoplasm] + 3.0899e-07 prot_I2H426 [cytoplasm] + 3.0899e-07 prot_I2H6V4 [cytoplasm] + 3.0899e-07 prot_I2H784 [cytoplasm] + pmet_r_0505 [mitochondrion] -> H+ [mitochondrion] + lipoamide [mitochondrion] + NADH [mitochondrion] | several | - | GCV3 [I2H426_TETBL] and GCV1 [I2H784_TETBL] and LPD1 [I2H308_TETBL] and GCV2 [I2H6V4_TETBL] | -
glycine-cleavage complex (lipoamide) (No1) | H+ [mitochondrion] + L-glycine [mitochondrion] + lipoamide [mitochondrion] + 4.2801e-07 prot_I2H308 [cytoplasm] + 4.2801e-07 prot_I2H426 [cytoplasm] + 4.2801e-07 prot_I2H6V4 [cytoplasm] + 4.2801e-07 prot_I2H784 [cytoplasm] -> carbon dioxide [mitochondrion] + S(8)-aminomethyldihydrolipoamide [mitochondrion] | several | - | GCV3 [I2H426_TETBL] and GCV1 [I2H784_TETBL] and LPD1 [I2H308_TETBL] and GCV2 [I2H6V4_TETBL] | -
glycine-cleavage system (lipoamide) (No1) | S(8)-aminomethyldihydrolipoamide [mitochondrion] + THF [mitochondrion] + 3.0899e-07 prot_I2H308 [cytoplasm] + 3.0899e-07 prot_I2H426 [cytoplasm] + 3.0899e-07 prot_I2H6V4 [cytoplasm] + 3.0899e-07 prot_I2H784 [cytoplasm] -> 5,10-methylenetetrahydrofolate [mitochondrion] + ammonium [mitochondrion] + dihydrolipoamide [mitochondrion] | several | - | GCV3 [I2H426_TETBL] and GCV1 [I2H784_TETBL] and LPD1 [I2H308_TETBL] and GCV2 [I2H6V4_TETBL] | -
glycine hydroxymethyltransferase (reversible) (No1) | 5,10-methylenetetrahydrofolate [mitochondrion] + H2O [mitochondrion] + L-glycine [mitochondrion] + 1.7581e-05 prot_I2H674 [cytoplasm] -> L-serine [mitochondrion] + THF [mitochondrion] | several | - | SHM1 [I2H674_TETBL] | -
glycine hydroxymethyltransferase (No1) | L-serine [mitochondrion] + THF [mitochondrion] + 1.8519e-05 prot_I2H674 [cytoplasm] -> 5,10-methylenetetrahydrofolate [mitochondrion] + H2O [mitochondrion] + L-glycine [mitochondrion] | several | - | SHM1 [I2H674_TETBL] | -
glycine cleavage system (No1) | L-glycine [mitochondrion] + NAD [mitochondrion] + THF [mitochondrion] + 3.0899e-07 prot_I2H308 [cytoplasm] + 3.0899e-07 prot_I2H426 [cytoplasm] + 3.0899e-07 prot_I2H6V4 [cytoplasm] + 3.0899e-07 prot_I2H784 [cytoplasm] -> 5,10-methylenetetrahydrofolate [mitochondrion] + ammonium [mitochondrion] + carbon dioxide [mitochondrion] + NADH [mitochondrion] | several | - | GCV3 [I2H426_TETBL] and GCV1 [I2H784_TETBL] and LPD1 [I2H308_TETBL] and GCV2 [I2H6V4_TETBL] | -
glycine-cleavage complex (lipoylprotein) (No1) | H+ [mitochondrion] + L-glycine [mitochondrion] + lipoylprotein [mitochondrion] + 3.0899e-07 prot_I2H308 [cytoplasm] + 3.0899e-07 prot_I2H426 [cytoplasm] + 3.0899e-07 prot_I2H6V4 [cytoplasm] + 3.0899e-07 prot_I2H784 [cytoplasm] -> carbon dioxide [mitochondrion] + S(8)-aminomethyldihydrolipoylprotein [mitochondrion] | several | - | GCV3 [I2H426_TETBL] and GCV1 [I2H784_TETBL] and LPD1 [I2H308_TETBL] and GCV2 [I2H6V4_TETBL] | -
glycine-cleavage complex (lipoylprotein) (No1) | S(8)-aminomethyldihydrolipoylprotein [mitochondrion] + THF [mitochondrion] + 3.0899e-07 prot_I2H308 [cytoplasm] + 3.0899e-07 prot_I2H426 [cytoplasm] + 3.0899e-07 prot_I2H6V4 [cytoplasm] + 3.0899e-07 prot_I2H784 [cytoplasm] -> 5,10-methylenetetrahydrofolate [mitochondrion] + ammonium [mitochondrion] + dihydrolipoylprotein [mitochondrion] | several | - | GCV3 [I2H426_TETBL] and GCV1 [I2H784_TETBL] and LPD1 [I2H308_TETBL] and GCV2 [I2H6V4_TETBL] | -
glycine-cleavage complex (lipoylprotein) (No1) | dihydrolipoylprotein [mitochondrion] + NAD [mitochondrion] + 3.0899e-07 prot_I2H308 [cytoplasm] + 3.0899e-07 prot_I2H426 [cytoplasm] + 3.0899e-07 prot_I2H6V4 [cytoplasm] + 3.0899e-07 prot_I2H784 [cytoplasm] -> H+ [mitochondrion] + lipoylprotein [mitochondrion] + NADH [mitochondrion] | several | - | GCV3 [I2H426_TETBL] and GCV1 [I2H784_TETBL] and LPD1 [I2H308_TETBL] and GCV2 [I2H6V4_TETBL] | -
glycine-cleavage complex (lipoamide) (No2) | 3.0899e-07 prot_I2H308 [cytoplasm] + pmet_r_0505 [mitochondrion] + 3.0899e-07 prot_I2H4X9 [cytoplasm] + 3.0899e-07 prot_I2H7R0 [cytoplasm] -> H+ [mitochondrion] + lipoamide [mitochondrion] + NADH [mitochondrion] | several | - | KGD2 [I2H7R0_TETBL] and LPD1 [I2H308_TETBL] and KGD1 [I2H4X9_TETBL] | -
succinate-CoA ligase (ADP-forming) (No1) | ADP [mitochondrion] + phosphate [mitochondrion] + succinyl-CoA [mitochondrion] + 1.382e-06 prot_I2GY62 [cytoplasm] + 1.382e-06 prot_I2H247 [cytoplasm] -> ATP [mitochondrion] + coenzyme A [mitochondrion] + succinate [mitochondrion] | several | - | LSC2 [I2H247_TETBL] and LSC1 [I2GY62_TETBL] | -
succinate dehydrogenase (ubiquinone-6) (arm) | succinate + ubiquinone-6 -> pmet_r_1021 | mitochondrion | - | (SDH4 [I2H7N6_TETBL] and YJL045W and SDH3 [I2H7H7_TETBL] and SDH2 [I2H497_TETBL]) or (SDH4 [I2H7N6_TETBL] and SDH3 [I2H7H7_TETBL] and SDH1 [I2GXD6_TETBL] and SDH2 [I2H497_TETBL]) or (SHH4 [YLR164W] and YJL045W and SDH3 [I2H7H7_TETBL] and SDH2 [I2H497_TETBL]) | -
succinate dehydrogenase (ubiquinone-6) (No1) | pmet_r_1021 [mitochondrion] + 1.6633e-06 prot_I2H497 [cytoplasm] + 1.6633e-06 prot_I2H7H7 [cytoplasm] + 1.6633e-06 prot_I2H7N6 [cytoplasm] -> fumarate [mitochondrion] + ubiquinol-6 [mitochondrion] | several | - | SDH4 [I2H7N6_TETBL] and SDH3 [I2H7H7_TETBL] and SDH2 [I2H497_TETBL] | -
fumarase | fumarate + H2O -> (S)-malate | mitochondrion | 4.2.1.2 | FUM1 [I2GWK1_TETBL] | -
malate dehydrogenase | (S)-malate + NAD -> H+ + NADH + oxaloacetate | mitochondrion | 1.1.1.37 | MDH1 [I2H0J9_TETBL] | -
2-methylcitrate synthase | H2O + oxaloacetate + propionyl-CoA -> 2-methylcitrate + coenzyme A + H+ | mitochondrion | 2.3.3.1 | CIT3 [I2H1R7_TETBL] | -
malate dehydrogenase (reversible) | H+ + NADH + oxaloacetate -> (S)-malate + NAD | mitochondrion | 1.1.1.37 | MDH1 [I2H0J9_TETBL] | -
fumarase (reversible) | (S)-malate -> fumarate + H2O | mitochondrion | 4.2.1.2 | FUM1 [I2GWK1_TETBL] | -
succinate dehydrogenase (ubiquinone-6) (reversible) (arm) | fumarate + ubiquinol-6 -> pmet_r_1021_REV | mitochondrion | - | (SDH4 [I2H7N6_TETBL] and YJL045W and SDH3 [I2H7H7_TETBL] and SDH2 [I2H497_TETBL]) or (SDH4 [I2H7N6_TETBL] and SDH3 [I2H7H7_TETBL] and SDH1 [I2GXD6_TETBL] and SDH2 [I2H497_TETBL]) or (SHH4 [YLR164W] and YJL045W and SDH3 [I2H7H7_TETBL] and SDH2 [I2H497_TETBL]) | -
succinate dehydrogenase (ubiquinone-6) (reversible) (No1) | 4.6296e-06 prot_I2H497 [cytoplasm] + 4.6296e-06 prot_I2H7H7 [cytoplasm] + 4.6296e-06 prot_I2H7N6 [cytoplasm] + pmet_r_1021_REV [mitochondrion] -> succinate [mitochondrion] + ubiquinone-6 [mitochondrion] | several | - | SDH4 [I2H7N6_TETBL] and SDH3 [I2H7H7_TETBL] and SDH2 [I2H497_TETBL] | -
succinate dehydrogenase (ubiquinone-6) (reversible) (No2) | 4.6296e-06 prot_I2H497 [cytoplasm] + 4.6296e-06 prot_I2H7H7 [cytoplasm] + 4.6296e-06 prot_I2H7N6 [cytoplasm] + 4.6296e-06 prot_I2GXD6 [cytoplasm] + pmet_r_1021_REV [mitochondrion] -> succinate [mitochondrion] + ubiquinone-6 [mitochondrion] | several | - | SDH4 [I2H7N6_TETBL] and SDH3 [I2H7H7_TETBL] and SDH1 [I2GXD6_TETBL] and SDH2 [I2H497_TETBL] | -
succinate dehydrogenase (ubiquinone-6) (reversible) (No3) | 4.6296e-06 prot_I2H497 [cytoplasm] + 4.6296e-06 prot_I2H7H7 [cytoplasm] + pmet_r_1021_REV [mitochondrion] -> succinate [mitochondrion] + ubiquinone-6 [mitochondrion] | several | - | SDH3 [I2H7H7_TETBL] and SDH2 [I2H497_TETBL] | -
aspartate transaminase (No1) | L-glutamate [mitochondrion] + oxaloacetate [mitochondrion] + 4.8393e-07 prot_I2H8S6 [cytoplasm] -> 2-oxoglutarate [mitochondrion] + L-aspartate [mitochondrion] | several | - | AAT1 [I2H8S6_TETBL] | -
valine transaminase, mitochondiral (No1) | 2-oxoglutarate [mitochondrion] + L-valine [mitochondrion] + 2.2474e-07 prot_I2H598 [cytoplasm] -> 3-methyl-2-oxobutanoate [mitochondrion] + L-glutamate [mitochondrion] | several | - | BAT1 [I2H598_TETBL] | -
valine transaminase, mitochondiral (reversible) (No1) | 3-methyl-2-oxobutanoate [mitochondrion] + L-glutamate [mitochondrion] + 2.584e-07 prot_I2H598 [cytoplasm] -> 2-oxoglutarate [mitochondrion] + L-valine [mitochondrion] | several | - | BAT1 [I2H598_TETBL] | -
N-acteylglutamate synthase (arm) | acetyl-CoA + L-glutamate -> pmet_r_0761 | mitochondrion | - | ARG2 [I2H126_TETBL] or ARG7 [I2H0J2_TETBL] | -
N-acteylglutamate synthase (No1) | pmet_r_0761 [mitochondrion] + 1.1273e-06 prot_I2H126 [cytoplasm] -> coenzyme A [mitochondrion] + H+ [mitochondrion] + N-acetyl-L-glutamate [mitochondrion] | several | - | ARG2 [I2H126_TETBL] | -
acetylglutamate kinase | ATP + N-acetyl-L-glutamate -> ADP + N-acetyl-L-gamma-glutamyl phosphate | mitochondrion | 1.2.1.38, 2.7.2.8 | ARG5,6 [I2H1L3_TETBL] | -
N-acetyl-g-glutamyl-phosphate reductase | H+ + N-acetyl-L-gamma-glutamyl phosphate + NADPH -> 2-acetamido-5-oxopentanoate + NADP(+) + phosphate | mitochondrion | 1.2.1.38, 2.7.2.8 | ARG5,6 [I2H1L3_TETBL] | -
aldehyde dehydrogenase (acetylaldehyde, NADP) | acetaldehyde + H2O + NADP(+) -> acetate + 2 H+ + NADPH | mitochondrion | 1.2.1.5 | ALD5 [I2H5S2_TETBL] or ALD4 [YOR374W] | -
aldehyde dehydrogenase (indole-3-acetaldehyde, NADP) | H2O + indol-3-ylacetaldehyde + NADP(+) -> 2 H+ + indole-3-acetate + NADPH | mitochondrion | 1.2.1.5 | ALD5 [I2H5S2_TETBL] or ALD4 [YOR374W] | -
isocitrate dehydrogenase (No1) | isocitrate [mitochondrion] + NADP(+) [mitochondrion] + 4.7646e-06 prot_I2H0P2 [cytoplasm] -> 2-oxoglutarate [mitochondrion] + carbon dioxide [mitochondrion] + NADPH [mitochondrion] | several | - | IDP1 [I2H0P2_TETBL] | -
N-acteylglutamate synthase (reversible) (arm) | coenzyme A + H+ + N-acetyl-L-glutamate -> pmet_r_0761_REV | mitochondrion | - | ARG2 [I2H126_TETBL] or ARG7 [I2H0J2_TETBL] | -
N-acteylglutamate synthase (reversible) (No1) | 1.1273e-06 prot_I2H126 [cytoplasm] + pmet_r_0761_REV [mitochondrion] -> acetyl-CoA [mitochondrion] + L-glutamate [mitochondrion] | several | - | ARG2 [I2H126_TETBL] | -
hydroxymethylglutaryl CoA synthase (No1) | acetoacetyl-CoA [mitochondrion] + acetyl-CoA [mitochondrion] + H2O [mitochondrion] + 8.33334e-06 prot_I2H7E2 [cytoplasm] -> 3-hydroxy-3-methylglutaryl-CoA [mitochondrion] + coenzyme A [mitochondrion] + H+ [mitochondrion] | several | - | ERG13 [I2H7E2_TETBL] | -
ornithine transacetylase (No1) | L-glutamate [mitochondrion] + N(2)-acetyl-L-ornithine [mitochondrion] + 1.1273e-06 prot_I2H0J2 [cytoplasm] -> N-acetyl-L-glutamate [mitochondrion] + ornithine [mitochondrion] | several | - | ARG7 [I2H0J2_TETBL] | -
N-acteylglutamate synthase (reversible) (No2) | 1.1273e-06 prot_I2H0J2 [cytoplasm] + pmet_r_0761_REV [mitochondrion] -> acetyl-CoA [mitochondrion] + L-glutamate [mitochondrion] | several | - | ARG7 [I2H0J2_TETBL] | -
N-acteylglutamate synthase (No2) | pmet_r_0761 [mitochondrion] + 1.1273e-06 prot_I2H0J2 [cytoplasm] -> coenzyme A [mitochondrion] + H+ [mitochondrion] + N-acetyl-L-glutamate [mitochondrion] | several | - | ARG7 [I2H0J2_TETBL] | -
succinate dehydrogenase (ubiquinone-6) (No2) | pmet_r_1021 [mitochondrion] + 1.6633e-06 prot_I2H497 [cytoplasm] + 1.6633e-06 prot_I2H7H7 [cytoplasm] + 1.6633e-06 prot_I2H7N6 [cytoplasm] + 1.6633e-06 prot_I2GXD6 [cytoplasm] -> fumarate [mitochondrion] + ubiquinol-6 [mitochondrion] | several | - | SDH4 [I2H7N6_TETBL] and SDH3 [I2H7H7_TETBL] and SDH1 [I2GXD6_TETBL] and SDH2 [I2H497_TETBL] | -
succinate dehydrogenase (ubiquinone-6) (No3) | pmet_r_1021 [mitochondrion] + 1.6633e-06 prot_I2H497 [cytoplasm] + 1.6633e-06 prot_I2H7H7 [cytoplasm] -> fumarate [mitochondrion] + ubiquinol-6 [mitochondrion] | several | - | SDH3 [I2H7H7_TETBL] and SDH2 [I2H497_TETBL] | -
cis-aconitate(3-) to isocitrate (reversible) | isocitrate -> cis-aconitate + H2O | mitochondrion | 4.2.1.3 | ACO1 [YLR304C] | -
citrate to cis-aconitate(3-) (reversible) | cis-aconitate + H2O -> citrate | mitochondrion | 4.2.1.3 | ACO1 [YLR304C] | -
aldehyde dehydrogenase (indole-3-acetaldehyde, NAD) | H2O + indol-3-ylacetaldehyde + NAD -> 2 H+ + indole-3-acetate + NADH | mitochondrion | 1.2.1.5 | ALD4 [YOR374W] | -
aldehyde dehydrogenase (isoamyl alcohol, NAD) | 3-methylbutanal + H+ + NADH -> isoamylol + NAD | mitochondrion | 1.1.1.1 | ADH3 [I2H4U6_TETBL] | -
aldehyde dehydrogenase (isobutyl alcohol, NAD) | H+ + isobutyraldehyde + NADH -> isobutanol + NAD | mitochondrion | 1.1.1.1 | ADH3 [I2H4U6_TETBL] | -
aldehyde dehydrogenase (tryptophol, NAD) | H+ + indol-3-ylacetaldehyde + NADH -> NAD + tryptophol | mitochondrion | 1.1.1.1 | ADH3 [I2H4U6_TETBL] | -
Aminobutyraldehyde dehydrogenase | 4-aminobutanal + H2O + NAD -> gamma-aminobutyrate + 2 H+ + NADH | mitochondrion | 1.2.1.5 | ALD4 [YOR374W] | -
C-5 sterol desaturase | episterol + H+ + NADPH + oxygen -> ergosta-5,7,24(28)-trien-3beta-ol + 2 H2O + NADP(+) | cytoplasm | 1.14.19.20 | ERG3 [I2H303_TETBL] | -
C-22 sterol desaturase (NADP) | ergosta-5,7,24(28)-trien-3beta-ol + H+ + NADPH + oxygen -> ergosta-5,7,22,24(28)-tetraen-3beta-ol + 2 H2O + NADP(+) | cytoplasm | 1.14.19.41 | ERG5 [I2H847_TETBL] | -
C-s24 sterol reductase | ergosta-5,7,22,24(28)-tetraen-3beta-ol + H+ + NADPH -> ergosterol + NADP(+) | endoplasmic reticulum | 1.3.1.71 | ERG4 [I2H1F4_TETBL] | -
catalase | 2 hydrogen peroxide -> 2 H2O + oxygen | peroxisome | 1.11.1.6 | CTA1 [I2GUP3_TETBL] | -
cysteine synthase | hydrogen sulfide + O-acetyl-L-serine -> acetate + H+ + L-cysteine | cytoplasm | 2.5.1.47, 2.5.1.49 | MET17 [I2H1I5_TETBL] | -
isocitrate dehydrogenase (NADP+), peroxisomal | isocitrate + NADP(+) -> 2-oxoglutarate + carbon dioxide + NADPH | peroxisome | 1.1.1.42 | IDP3 [YNL009W] | -
aspartate transaminase (No1) | 2-oxoglutarate [peroxisome] + L-aspartate [peroxisome] + 8.6266e-07 prot_I2H048 [cytoplasm] -> L-glutamate [peroxisome] + oxaloacetate [peroxisome] | several | - | AAT2 [I2H048_TETBL] | -
tyrosine transaminase (No1) | 3-(4-hydroxyphenyl)pyruvate [peroxisome] + L-glutamate [peroxisome] + 1.9841e-05 prot_I2H048 [cytoplasm] -> 2-oxoglutarate [peroxisome] + L-tyrosine [peroxisome] | several | - | AAT2 [I2H048_TETBL] | -
L-erythro-4-hydroxyglutamate:2-oxoglutarate aminotransferase (No1) | 2-oxoglutarate [peroxisome] + erythro-4-hydroxy-L-glutamic acid [peroxisome] + 8.6266e-07 prot_I2H048 [cytoplasm] -> 4-hydroxy-2-oxoglutarate [peroxisome] + L-glutamate [peroxisome] | several | - | AAT2 [I2H048_TETBL] | -
aspartate transaminase (reversible) (No1) | L-glutamate [peroxisome] + oxaloacetate [peroxisome] + 4.8393e-07 prot_I2H048 [cytoplasm] -> 2-oxoglutarate [peroxisome] + L-aspartate [peroxisome] | several | - | AAT2 [I2H048_TETBL] | -
malate dehydrogenase, peroxisomal (reversible) (No1) | H+ [peroxisome] + NADH [peroxisome] + oxaloacetate [peroxisome] + 6.101e-08 prot_I2H037 [cytoplasm] -> (S)-malate [peroxisome] + NAD [peroxisome] | several | - | MDH3 [I2H037_TETBL] | -
malate dehydrogenase, peroxisomal (No1) | (S)-malate [peroxisome] + NAD [peroxisome] + 1.5432e-05 prot_I2H037 [cytoplasm] -> H+ [peroxisome] + NADH [peroxisome] + oxaloacetate [peroxisome] | several | - | MDH3 [I2H037_TETBL] | -
L-allo-threonine aldolase | L-allothreonine -> acetaldehyde + L-glycine | cytoplasm | 4.1.2.48 | GLY1 [I2H3C9_TETBL] | -
L-threonine deaminase | L-threonine -> 2-oxobutanoate + ammonium | cytoplasm | 4.3.1.17, 4.3.1.19 | CHA1 [I2GVY3_TETBL] | -
squalene epoxidase (NAD) | H+ + NADH + oxygen + squalene -> (S)-2,3-epoxysqualene + H2O + NAD | endoplasmic reticulum | 1.14.14.17 | ERG1 [I2H1Z3_TETBL] | -
squalene epoxidase (NADP) | H+ + NADPH + oxygen + squalene -> (S)-2,3-epoxysqualene + H2O + NADP(+) | endoplasmic reticulum | 1.14.14.17 | ERG1 [I2H1Z3_TETBL] | -
sulfate adenylyltransferase | ATP + H+ + sulphate -> 5'-adenylyl sulfate + diphosphate | cytoplasm | 2.7.7.4 | MET3 [I2GZN6_TETBL] | -
threonine aldolase | L-threonine -> acetaldehyde + L-glycine | cytoplasm | 4.1.2.48 | GLY1 [I2H3C9_TETBL] | -
3-oxoacyl-ACP reductase (3-hydroxybutanoyl-ACP) | H+ + NADPH + acetoacetyl-ACP -> NADP(+) + 3-hydroxybutanoyl-ACP | mitochondrion | 1.1.1.100 | OAR1 [I2H6X6_TETBL] | -
3-oxoacyl-ACP reductase (3-hydroxyhexanoyl-ACP) | H+ + NADPH + 3-oxo-hexanoyl-ACP -> NADP(+) + 3-hydroxyhexanoyl-ACP | mitochondrion | 1.1.1.100 | OAR1 [I2H6X6_TETBL] | -
3-oxoacyl-ACP reductase (3-hydroxyoctanoyl-ACP) | H+ + NADPH + 3-oxo-octanoyl-ACP -> NADP(+) + 3-hydroxyoctanoyl-ACP | mitochondrion | 1.1.1.100 | OAR1 [I2H6X6_TETBL] | -
acetyl-CoA C-acyltransferase (acetyl-CoA) | coenzyme A + acetoacetyl-CoA -> 2 acetyl-CoA | peroxisome | 2.3.1.16 | POT1 [I2H4D5_TETBL] | -
acetyl-CoA C-acyltransferase (butanoyl-CoA) | coenzyme A + 3-oxohexanoyl-CoA -> acetyl-CoA + butanoyl-CoA | peroxisome | 2.3.1.16 | POT1 [I2H4D5_TETBL] | -
acetyl-CoA C-acyltransferase (hexanoyl-CoA) | coenzyme A + 3-oxooctanoyl-CoA -> acetyl-CoA + hexanoyl-CoA | peroxisome | 2.3.1.16 | POT1 [I2H4D5_TETBL] | -
acetyl-CoA C-acyltransferase (stearoyl-CoA) | coenzyme A + 3-oxoicosanoyl-CoA -> acetyl-CoA + stearoyl-CoA | peroxisome | 2.3.1.16 | POT1 [I2H4D5_TETBL] | -
acetyl-CoA C-acyltransferase (icosanoyl-CoA) | coenzyme A + 3-oxodocosanoyl-CoA -> acetyl-CoA + icosanoyl-CoA | peroxisome | 2.3.1.16 | POT1 [I2H4D5_TETBL] | -
acetyl-CoA C-acyltransferase (docosanoyl-CoA) | coenzyme A + 3-oxotetracosanoyl-CoA -> acetyl-CoA + docosanoyl-CoA | peroxisome | 2.3.1.16 | POT1 [I2H4D5_TETBL] | -
acetyl-CoA C-acyltransferase (cis-tetradec-7-enoyl-CoA) | coenzyme A + 3-oxo-cis-hexadec-9-enoyl-CoA -> acetyl-CoA + cis-tetradec-7-enoyl-CoA | peroxisome | 2.3.1.16 | POT1 [I2H4D5_TETBL] | -
acetyl-CoA C-acyltransferase (cis-dodec-5-enoyl-CoA) | coenzyme A + 3-oxo-cis-tetradec-7-enoyl-CoA -> acetyl-CoA + cis-dodec-5-enoyl-CoA | peroxisome | 2.3.1.16 | POT1 [I2H4D5_TETBL] | -
acetyl-CoA C-acyltransferase (cis-dec-3-enoyl-CoA) | coenzyme A + 3-oxo-cis-dodec-5-enoyl-CoA -> acetyl-CoA + cis-dec-3-enoyl-CoA | peroxisome | 2.3.1.16 | POT1 [I2H4D5_TETBL] | -
acetyl-CoA C-acyltransferase (cis-hexadec-7-enoyl-CoA) | coenzyme A + 3-oxo-cis-octadec-9-enoyl-CoA -> acetyl-CoA + cis-hexadec-7-enoyl-CoA | peroxisome | 2.3.1.16 | POT1 [I2H4D5_TETBL] | -
acetyl-CoA C-acyltransferase (cis-tetradec-5-enoyl-CoA) | coenzyme A + 3-oxo-cis-hexadec-7-enoyl-CoA -> acetyl-CoA + cis-tetradec-5-enoyl-CoA | peroxisome | 2.3.1.16 | POT1 [I2H4D5_TETBL] | -
acetyl-CoA C-acyltransferase (cis-dodec-3-enoyl-CoA) | coenzyme A + 3-oxo-cis-tetradec-5-enoyl-CoA -> acetyl-CoA + cis-dodec-3-enoyl-CoA | peroxisome | 2.3.1.16 | POT1 [I2H4D5_TETBL] | -
2-deoxy-D-arabino-heptulosonate 7-phosphate synthetase (arm) | D-erythrose 4-phosphate + H2O + phosphoenolpyruvate -> pmet_r_0020 | mitochondrion | - | ARO3 [I2H4K9_TETBL] or ARO4 [I2GV31_TETBL] | -
2-deoxy-D-arabino-heptulosonate 7-phosphate synthetase (No1) | pmet_r_0020 [mitochondrion] + 2.3742e-05 prot_I2H4K9 [cytoplasm] -> 7-phospho-2-dehydro-3-deoxy-D-arabino-heptonic acid [mitochondrion] + phosphate [mitochondrion] | several | - | ARO3 [I2H4K9_TETBL] | -
2-deoxy-D-arabino-heptulosonate 7-phosphate synthetase (No2) | pmet_r_0020 [mitochondrion] + 2.3742e-05 prot_I2GV31 [cytoplasm] -> 7-phospho-2-dehydro-3-deoxy-D-arabino-heptonic acid [mitochondrion] + phosphate [mitochondrion] | several | - | ARO4 [I2GV31_TETBL] | -
2-oxo-4-methyl-3-carboxypentanoate decarboxylation (No1) | (2S)-2-isopropyl-3-oxosuccinate [mitochondrion] + H+ [mitochondrion] + 2.2474e-07 prot_I2H598 [cytoplasm] -> 4-methyl-2-oxopentanoate [mitochondrion] + carbon dioxide [mitochondrion] | several | - | BAT1 [I2H598_TETBL] | -
acetolactate synthase (arm) | H+ + 2 pyruvate -> pmet_r_0097 | mitochondrion | - | (ILV6 [I2H3M6_TETBL] and ILV2 [I2H8U8_TETBL]) or ILV2 [I2H8U8_TETBL] | -
acetolactate synthase (No1) | 3.4507e-05 prot_I2H3M6 [cytoplasm] + 3.4507e-05 prot_I2H8U8 [cytoplasm] + pmet_r_0097 [mitochondrion] -> 2-acetyllactic acid [mitochondrion] + carbon dioxide [mitochondrion] | several | - | ILV6 [I2H3M6_TETBL] and ILV2 [I2H8U8_TETBL] | -
acetohydroxy acid isomeroreductase (No1) | 2-acetyllactic acid [mitochondrion] + H+ [mitochondrion] + NADPH [mitochondrion] + 0.00039683 prot_I2GWX5 [cytoplasm] -> (R)-2,3-dihydroxy-3-methylbutanoate [mitochondrion] + NADP(+) [mitochondrion] | several | - | ILV5 [I2GWX5_TETBL] | -
dihydroxy-acid dehydratase (2,3-dihydroxy-3-methylbutanoate) | (R)-2,3-dihydroxy-3-methylbutanoate -> 3-methyl-2-oxobutanoate + H2O | mitochondrion | 4.2.1.9 | ILV3 [I2H820_TETBL] | -
acetolactate synthase (No2) | 3.4507e-05 prot_I2H8U8 [cytoplasm] + pmet_r_0097 [mitochondrion] -> 2-acetyllactic acid [mitochondrion] + carbon dioxide [mitochondrion] | several | - | ILV2 [I2H8U8_TETBL] | -
adenylate kinase (arm) | AMP + ATP -> pmet_r_0148 | cytoplasm | - | FAP7 [I2H411_TETBL] or ADK1 [I2H967_TETBL] | -
adenylate kinase (No1) | pmet_r_0148 + 5.5556e-06 prot_I2H411 -> 2 ADP | cytoplasm | - | FAP7 [I2H411_TETBL] | -
adenylate kinase (No2) | pmet_r_0148 + 5.5556e-06 prot_I2H967 -> 2 ADP | cytoplasm | - | ADK1 [I2H967_TETBL] | -
adenylate kinase (No1) | AMP [mitochondrion] + ATP [mitochondrion] + 2.3742e-06 prot_I2H6B7 [cytoplasm] -> 2 ADP [mitochondrion] | several | - | ADK2 [I2H6B7_TETBL] | -
adenylate kinase (GTP) (No1) | AMP [mitochondrion] + GTP [mitochondrion] + 2.3742e-06 prot_I2H6B7 [cytoplasm] -> ADP [mitochondrion] + GDP [mitochondrion] | several | - | ADK2 [I2H6B7_TETBL] | -
aldehyde dehydrogenase (2-phenylethanol, NAD) (No1) | H+ + NADH + phenylacetaldehyde + 8.0515e-06 prot_I2H3Z8 -> 2-phenylethanol + NAD | cytoplasm | - | SFA1 [I2H3Z8_TETBL] | -
formaldehyde dehydrogenase (No1) | formaldehyde + glutathione + NAD + 3.1458e-06 prot_I2H3Z8 -> H+ + NADH + S-formylglutathione | cytoplasm | - | SFA1 [I2H3Z8_TETBL] | -
hexokinase (D-fructose:ATP) (arm) | ATP + D-fructose -> pmet_r_0533 | cytoplasm | - | YLR446W [I2GZA4_TETBL] or HXK1 [YFR053C] or HXK2 [I2H3X2_TETBL] | -
hexokinase (D-fructose:ATP) (No1) | pmet_r_0533 + 4.9781e-06 prot_I2GZA4 -> ADP + D-fructose 6-phosphate + H+ | cytoplasm | - | YLR446W [I2GZA4_TETBL] | -
hexokinase (D-fructose:ATP) (No2) | pmet_r_0533 + 4.9781e-06 prot_I2H3X2 -> ADP + D-fructose 6-phosphate + H+ | cytoplasm | - | HXK2 [I2H3X2_TETBL] | -
hexokinase (D-glucose:ATP) (arm) | ATP + D-glucose -> pmet_r_0534 | cytoplasm | - | YLR446W [I2GZA4_TETBL] or GLK1 [YCL040W] or HXK1 [YFR053C] or HXK2 [I2H3X2_TETBL] | -
hexokinase (D-glucose:ATP) (No1) | 4.9781e-06 prot_I2GZA4 + pmet_r_0534 -> ADP + D-glucose 6-phosphate + H+ | cytoplasm | - | YLR446W [I2GZA4_TETBL] | -
hexokinase (D-glucose:ATP) (No2) | 4.9781e-06 prot_I2H3X2 + pmet_r_0534 -> ADP + D-glucose 6-phosphate + H+ | cytoplasm | - | - | -
hexokinase (D-mannose:ATP) (arm) | ATP + D-mannose -> pmet_r_0535 | cytoplasm | - | YLR446W [I2GZA4_TETBL] or HXK1 [YFR053C] or HXK2 [I2H3X2_TETBL] | -
hexokinase (D-mannose:ATP) (No1) | 4.9781e-06 prot_I2GZA4 + pmet_r_0535 -> ADP + D-mannose 6-phosphate + H+ | cytoplasm | - | YLR446W [I2GZA4_TETBL] | -
hexokinase (D-mannose:ATP) (No2) | 4.9781e-06 prot_I2H3X2 + pmet_r_0535 -> ADP + D-mannose 6-phosphate + H+ | cytoplasm | - | HXK2 [I2H3X2_TETBL] | -
L-hydroxyproline reductase (NADP) (No1) | 1-pyrroline-3-hydroxy-5-carboxylic acid + 2 H+ + NADPH + 4.0026e-07 prot_I2H626 -> L-proline + NADP(+) | cytoplasm | - | PRO3 [I2H626_TETBL] | -
L-threonine deaminase (No1) | L-threonine [mitochondrion] + 9.6787e-07 prot_I2H1Q1 [cytoplasm] -> 2-oxobutanoate [mitochondrion] + ammonium [mitochondrion] | several | - | ILV1 [I2H1Q1_TETBL] | -
2-aceto-2-hydroxybutanoate synthase (arm) | 2-oxobutanoate + H+ + pyruvate -> pmet_r_0016 | mitochondrion | - | (ILV6 [I2H3M6_TETBL] and ILV2 [I2H8U8_TETBL]) or ILV2 [I2H8U8_TETBL] | -
2-aceto-2-hydroxybutanoate synthase (No1) | pmet_r_0016 [mitochondrion] + 1.7253e-05 prot_I2H3M6 [cytoplasm] + 1.7253e-05 prot_I2H8U8 [cytoplasm] -> (S)-2-acetyl-2-hydroxybutanoate [mitochondrion] + carbon dioxide [mitochondrion] | several | - | ILV6 [I2H3M6_TETBL] and ILV2 [I2H8U8_TETBL] | -
ketol-acid reductoisomerase (2-aceto-2-hydroxybutanoate) (No1) | (S)-2-acetyl-2-hydroxybutanoate [mitochondrion] + H+ [mitochondrion] + NADPH [mitochondrion] + 0.00039683 prot_I2GWX5 [cytoplasm] -> (2R,3R)-2,3-dihydroxy-3-methylpentanoate [mitochondrion] + NADP(+) [mitochondrion] | several | - | ILV5 [I2GWX5_TETBL] | -
dihydroxy-acid dehydratase (2,3-dihydroxy-3-methylpentanoate) | (2R,3R)-2,3-dihydroxy-3-methylpentanoate -> (S)-3-methyl-2-oxopentanoate + H2O | mitochondrion | 4.2.1.9 | ILV3 [I2H820_TETBL] | -
2-aceto-2-hydroxybutanoate synthase (No2) | pmet_r_0016 [mitochondrion] + 1.7253e-05 prot_I2H8U8 [cytoplasm] -> (S)-2-acetyl-2-hydroxybutanoate [mitochondrion] + carbon dioxide [mitochondrion] | several | - | ILV2 [I2H8U8_TETBL] | -
lanosterol synthase (No1) | (S)-2,3-epoxysqualene + 7.6947e-07 prot_I2GVG0 -> lanosterol | cytoplasm | - | ERG7 [I2GVG0_TETBL] | -
cytochrome P450 lanosterol 14-alpha-demethylase (NADP) (No1) | 2 H+ + lanosterol + 3 NADPH + 3 oxygen + 8.1699e-05 prot_I2H173 + 8.1699e-05 prot_I2H4N5 -> 4,4-dimethyl-5alpha-cholesta-8,14,24-trien-3beta-ol + formate + 4 H2O + 3 NADP(+) | cytoplasm | - | ERG11 [I2H4N5_TETBL] and NCP1 [I2H173_TETBL] | -
C-14 sterol reductase | 4,4-dimethyl-5alpha-cholesta-8,14,24-trien-3beta-ol + H+ + NADPH -> 14-demethyllanosterol + NADP(+) | cytoplasm | 1.3.1.70 | ERG24 [I2GZU6_TETBL] | -
C-4 sterol methyl oxidase (4,4-dimethylzymosterol) | 14-demethyllanosterol + 3 H+ + 3 NADPH + 3 oxygen -> 4beta-methylzymosterol-4alpha-carboxylic acid + 4 H2O + 3 NADP(+) | cytoplasm | 1.14.13.72 | ERG25 [I2H2V6_TETBL] | -
C-3 sterol dehydrogenase (4-methylzymosterol) | 4beta-methylzymosterol-4alpha-carboxylic acid + NAD -> 3-dehydro-4-methylzymosterol + carbon dioxide + H+ + NADH | cytoplasm | 1.1.1.170 | ERG26 [I2H4B8_TETBL] | -
C-3 sterol keto reductase (4-methylzymosterol) | 3-dehydro-4-methylzymosterol + H+ + NADPH -> 4alpha-methylzymosterol + NADP(+) | cytoplasm | 1.1.1.270 | ERG27 [I2H3E6_TETBL] | -
C-4 methyl sterol oxidase | 4alpha-methylzymosterol + H+ + NADPH + oxygen -> H2O + NADP(+) + zymosterol intermediate 1a | cytoplasm | 1.14.13.72 | ERG25 [I2H2V6_TETBL] | -
C-4 methyl sterol oxidase | H+ + NADPH + oxygen + zymosterol intermediate 1a -> 2 H2O + NADP(+) + zymosterol intermediate 1b | cytoplasm | 1.14.13.72 | ERG25 [I2H2V6_TETBL] | -
C-4 methyl sterol oxidase | H+ + NADPH + oxygen + zymosterol intermediate 1b -> H2O + NADP(+) + zymosterol intermediate 1c | cytoplasm | 1.14.13.72 | ERG25 [I2H2V6_TETBL] | -
nucleoside diphosphate kinase (No1) | ATP + dADP + 1.3323e-07 prot_I2GUT2 -> ADP + dATP | cytoplasm | - | YNK1 [I2GUT2_TETBL] | -
nucleoside diphosphate kinase (No1) | ATP + dCDP + 1.3323e-07 prot_I2GUT2 -> ADP + dCTP | cytoplasm | - | YNK1 [I2GUT2_TETBL] | -
nucleoside diphosphate kinase (No1) | ATP + dGDP + 1.3323e-07 prot_I2GUT2 -> ADP + dGTP | cytoplasm | - | YNK1 [I2GUT2_TETBL] | -
nucleoside diphosphate kinase (No1) | ATP + dTDP + 2.0886e-05 prot_I2GUT2 -> ADP + dTTP | cytoplasm | - | YNK1 [I2GUT2_TETBL] | -
nucleoside diphosphate kinase (No1) | ATP + GDP + 1.3323e-07 prot_I2GUT2 -> ADP + GTP | cytoplasm | - | YNK1 [I2GUT2_TETBL] | -
nucleoside diphosphate kinase (No1) | ATP + IDP + 1.3323e-07 prot_I2GUT2 -> ADP + ITP | cytoplasm | - | YNK1 [I2GUT2_TETBL] | -
nucleoside-diphosphate kinase (ATP:UDP) (No1) | ATP + UDP + 1.3323e-07 prot_I2GUT2 -> ADP + UTP | cytoplasm | - | YNK1 [I2GUT2_TETBL] | -
proline oxidase (NAD) (No1) | FAD [mitochondrion] + L-proline [mitochondrion] + 0.00015319 prot_I2H7Q0 [cytoplasm] -> 1-pyrroline-5-carboxylate [mitochondrion] + FADH2 [mitochondrion] | several | - | PUT1 [I2H7Q0_TETBL] | -
pyrroline-5-carboxylate reductase (No1) | 1-pyrroline-5-carboxylate + 2 H+ + NADPH + 4.0026e-07 prot_I2H626 -> L-proline + NADP(+) | cytoplasm | - | PRO3 [I2H626_TETBL] | -
pyruvate dehydrogenase (No1) | coenzyme A [mitochondrion] + NAD [mitochondrion] + pyruvate [mitochondrion] + 3.9739e-06 prot_I2H308 [cytoplasm] + 3.9739e-06 prot_I2GXC8 [cytoplasm] + 3.9739e-06 prot_I2GZN5 [cytoplasm] + 3.9739e-06 prot_I2H6C2 [cytoplasm] + 3.9739e-06 prot_I2H752 [cytoplasm] -> acetyl-CoA [mitochondrion] + carbon dioxide [mitochondrion] + NADH [mitochondrion] | several | - | PDB1 [I2GXC8_TETBL] and PDA1 [I2H6C2_TETBL] and LPD1 [I2H308_TETBL] and PDX1 [I2GZN5_TETBL] and LAT1 [I2H752_TETBL] | -
tetrahydrofolate aminomethyltransferase (No1) | 5,10-methenyl-THF [mitochondrion] + H2O [mitochondrion] + 3.0899e-07 prot_I2H308 [cytoplasm] + 3.0899e-07 prot_I2H426 [cytoplasm] + 3.0899e-07 prot_I2H6V4 [cytoplasm] + 3.0899e-07 prot_I2H784 [cytoplasm] -> 5-formyltetrahydrofolic acid [mitochondrion] + H+ [mitochondrion] | several | - | GCV3 [I2H426_TETBL] and GCV1 [I2H784_TETBL] and LPD1 [I2H308_TETBL] and GCV2 [I2H6V4_TETBL] | -
adenylate kinase (GTP) (reversible) (No1) | ADP [mitochondrion] + GDP [mitochondrion] + 2.3742e-06 prot_I2H6B7 [cytoplasm] -> AMP [mitochondrion] + GTP [mitochondrion] | several | - | ADK2 [I2H6B7_TETBL] | -
malonyl-CoA-ACP transacylase | malonyl-CoA + ACP1 -> carboxyacetyl-ACP + coenzyme A | mitochondrion | 2.3.1.39 | ACP1 [I2H550_TETBL] and MCT1 [I2GYN9_TETBL] | -
malonyl-CoA-ACP transacylase (reversible) | carboxyacetyl-ACP + coenzyme A -> malonyl-CoA + ACP1 | mitochondrion | 2.3.1.39 | ACP1 [I2H550_TETBL] and MCT1 [I2GYN9_TETBL] | -
CAAX farnesyltransferase (No1) | 4-hydroxybenzoate + nonaprenyl diphosphate + 0.0023148 prot_I2GUR9 + 0.0023148 prot_I2H064 -> diphosphate + 2 H+ + nonaprenyl 4-hydroxybenzoate | cytoplasm | - | RAM1 [I2H064_TETBL] and RAM2 [I2GUR9_TETBL] | -
CAAX farnesyltransferase (reversible) (No1) | diphosphate + 2 H+ + nonaprenyl 4-hydroxybenzoate + 0.0023148 prot_I2GUR9 + 0.0023148 prot_I2H064 -> 4-hydroxybenzoate + nonaprenyl diphosphate | cytoplasm | - | RAM1 [I2H064_TETBL] and RAM2 [I2GUR9_TETBL] | -
itaconate-CoA ligase (ADP-forming) (No1) | ATP [mitochondrion] + coenzyme A [mitochondrion] + itaconate [mitochondrion] + 4.7241e-06 prot_I2GY62 [cytoplasm] + 4.7241e-06 prot_I2H247 [cytoplasm] -> ADP [mitochondrion] + itaconyl-CoA [mitochondrion] + phosphate [mitochondrion] | several | - | LSC2 [I2H247_TETBL] and LSC1 [I2GY62_TETBL] | -
itaconate-CoA ligase (ADP-forming) (reversible) (No1) | ADP [mitochondrion] + itaconyl-CoA [mitochondrion] + phosphate [mitochondrion] + 1.2626e-05 prot_I2GY62 [cytoplasm] + 1.2626e-05 prot_I2H247 [cytoplasm] -> ATP [mitochondrion] + coenzyme A [mitochondrion] + itaconate [mitochondrion] | several | - | LSC2 [I2H247_TETBL] and LSC1 [I2GY62_TETBL] | -
nucleoside diphosphate kinase (No1) | ATP + dIDP + 1.3323e-07 prot_I2GUT2 -> ADP + dITP | cytoplasm | - | YNK1 [I2GUT2_TETBL] | -
nucleoside diphosphate kinase (reversible) (No1) | ADP + dITP + 2.0886e-05 prot_I2GUT2 -> ATP + dIDP | cytoplasm | - | YNK1 [I2GUT2_TETBL] | -
nucleoside diphosphate kinase (No1) | ATP + dUDP + 1.3323e-07 prot_I2GUT2 -> ADP + dUTP | cytoplasm | - | YNK1 [I2GUT2_TETBL] | -
nucleoside diphosphate kinase (reversible) (No1) | ADP + dUTP + 2.0886e-05 prot_I2GUT2 -> ATP + dUDP | cytoplasm | - | YNK1 [I2GUT2_TETBL] | -